Pathway: Glycolysis / Gluconeogenesis - Mirounga leonina (Southern elephant seal)
KEGG pathway mlx00010
Organism: Mirounga leonina (Southern elephant seal) (Eukaryotes > Animals > Mammals > Carnivora)
Projected from a reference pathway through KEGG orthologs, so not all of it need apply to this organism.
Class: Metabolism > Carbohydrate metabolism

Glycolysis is the process of converting glucose into pyruvate and generating small amounts of ATP (energy) and NADH (reducing power). It is a central pathway that produces important precursor metabolites: six-carbon compounds of glucose-6P and fructose-6P and three-carbon compounds of glycerone-P, glyceraldehyde-3P, glycerate-3P, phosphoenolpyruvate, and pyruvate. Acetyl-CoA, another important precursor metabolite, is produced by oxidative decarboxylation of pyruvate. When the enzyme genes of this pathway are examined in completely sequenced genomes, the reaction steps of three-carbon compounds from glycerone-P to pyruvate form a conserved core module, which is found in almost all organisms and which sometimes contains operon structures in bacterial genomes. Gluconeogenesis is a synthesis pathway of glucose from noncarbohydrate precursors. It is essentially a reversal of glycolysis with minor variations of alternative paths.

Glycolysis (Embden-Meyerhof pathway), glucose => pyruvate (module M00001, complete in this genome)
Step 1: alpha-D-Glucose => alpha-D-Glucose 6-phosphate. ATP + alpha-D-Glucose <=> ADP + alpha-D-Glucose 6-phosphate (R01786, EC 2.7.1.1, 2.7.1.2). Catalysed by hexokinase: HK2 (118007936), HK3 (118017078), 118018146, 118018157, 118018915, 118018931; glucokinase: GCK (118024577). Alternatively: alpha-D-Glucose + ADP <=> alpha-D-Glucose 6-phosphate + AMP (R09085, EC 2.7.1.147). Catalysed by ADP-dependent glucokinase: ADPGK (118003689).
Step 2: alpha-D-Glucose 6-phosphate <=> D-Fructose 6-phosphate (R13199, EC 5.3.1.9). Catalysed by glucose-6-phosphate isomerase: GPI (118022716).
Step 3: D-Fructose 6-phosphate => D-Fructose 1,6-bisphosphate. ATP + D-Fructose 6-phosphate <=> ADP + D-Fructose 1,6-bisphosphate (R00756, EC 2.7.1.11). Catalysed by 6-phosphofructokinase 1: PFKM (118008908), PFKL (118026957), PFKP (118021633).
Step 4: D-Fructose 1,6-bisphosphate <=> Glycerone phosphate + D-Glyceraldehyde 3-phosphate (R01068, EC 4.1.2.13). Catalysed by fructose-bisphosphate aldolase, class I: ALDOC (118025009), ALDOB (118017880), ALDOA (117999632).
Step 5: Glycerone phosphate <=> D-Glyceraldehyde 3-phosphate. D-Glyceraldehyde 3-phosphate <=> Glycerone phosphate (R01015, EC 5.3.1.1). Catalysed by triosephosphate isomerase (TIM): TPI1 (118025723).
Step 6: D-Glyceraldehyde 3-phosphate <=> 3-Phospho-D-glyceroyl phosphate. D-Glyceraldehyde 3-phosphate + Orthophosphate + NAD+ <=> 3-Phospho-D-glyceroyl phosphate + NADH + H+ (R01061, EC 1.2.1.12). Catalysed by glyceraldehyde 3-phosphate dehydrogenase (phosphorylating): 118025410, GAPDH (118025740), 118026621, 118019980; glyceraldehyde-3-phosphate dehydrogenase (phosphorylating), spermatogenic: GAPDHS (118022888).
Step 7: 3-Phospho-D-glyceroyl phosphate <=> 3-Phospho-D-glycerate. ATP + 3-Phospho-D-glycerate <=> ADP + 3-Phospho-D-glyceroyl phosphate (R01512, EC 2.7.2.3). Catalysed by phosphoglycerate kinase: PGK2 (118000708), PGK1 (118026053).
Step 8: 3-Phospho-D-glycerate <=> 2-Phospho-D-glycerate. 2-Phospho-D-glycerate <=> 3-Phospho-D-glycerate (R01518, EC 5.4.2.11). Catalysed by 2,3-bisphosphoglycerate-dependent phosphoglycerate mutase: PGAM1 (118024387), PGAM2 (118024489); bisphosphoglycerate/phosphoglycerate mutase: BPGM (118021113).
Step 9: 2-Phospho-D-glycerate <=> Phosphoenolpyruvate. 2-Phospho-D-glycerate <=> Phosphoenolpyruvate + H2O (R00658, EC 4.2.1.11). Catalysed by enolase 1/2/3: ENO3 (117999954), ENO2 (118025720), ENO1 (118020040); enolase 4: ENO4 (118026841).
Step 10: Phosphoenolpyruvate => Pyruvate. ATP + Pyruvate <=> ADP + Phosphoenolpyruvate (R00200, EC 2.7.1.40). Catalysed by pyruvate kinase: 118017337; pyruvate kinase isozymes R/L: PKLR (118013609).

Gluconeogenesis, oxaloacetate => fructose-6P (module M00003, complete in this genome)
Step 1: Oxaloacetate => Phosphoenolpyruvate. GTP + Oxaloacetate <=> GDP + Phosphoenolpyruvate + CO2 (R00431, EC 4.1.1.32). Catalysed by phosphoenolpyruvate carboxykinase (GTP): PCK1 (118023997), PCK2 (118003117). Alternatively: ITP + Oxaloacetate <=> IDP + Phosphoenolpyruvate + CO2 (R00726, EC 4.1.1.32). Catalysed by phosphoenolpyruvate carboxykinase (GTP): PCK1, PCK2.
Step 2: Phosphoenolpyruvate <=> 2-Phospho-D-glycerate. Reaction R00658 (ENO3, ENO2, ENO1, ENO4), as in step 9 of module M00001.
Step 3: 2-Phospho-D-glycerate <=> 3-Phospho-D-glycerate. Reaction R01518 (PGAM1, PGAM2, BPGM), as in step 8 of module M00001.
Step 4: 3-Phospho-D-glycerate <=> 3-Phospho-D-glyceroyl phosphate. Reaction R01512 (PGK2, PGK1), as in step 7 of module M00001.
Step 5: 3-Phospho-D-glyceroyl phosphate <=> D-Glyceraldehyde 3-phosphate. Reaction R01061 (118025410, GAPDH, 118026621, 118019980, GAPDHS), as in step 6 of module M00001.
Step 6: D-Glyceraldehyde 3-phosphate <=> Glycerone phosphate. Reaction R01015 (TPI1), as in step 5 of module M00001.
Step 7: Glycerone phosphate + D-Glyceraldehyde 3-phosphate <=> D-Fructose 1,6-bisphosphate. Reaction R01068 (ALDOC, ALDOB, ALDOA), as in step 4 of module M00001.
Step 8: D-Fructose 1,6-bisphosphate => D-Fructose 6-phosphate. D-Fructose 1,6-bisphosphate + H2O <=> D-Fructose 6-phosphate + Orthophosphate (R00762, EC 3.1.3.11). Catalysed by fructose-1,6-bisphosphatase I: FBP2 (118023334), FBP1 (118023335).

Pyruvate oxidation, pyruvate => acetyl-CoA (module M00307, complete in this genome)
Step 1: Pyruvate + Thiamin diphosphate => 2-(alpha-Hydroxyethyl)thiamine diphosphate. Pyruvate + Thiamin diphosphate <=> 2-(alpha-Hydroxyethyl)thiamine diphosphate + CO2 (R00014, EC 1.2.4.1). Catalysed by pyruvate dehydrogenase E1 component subunit alpha: PDHA2 (118010186), PDHA1 (118007442); pyruvate dehydrogenase E1 component subunit beta: PDHB (118005043).
Step 2: 2-(alpha-Hydroxyethyl)thiamine diphosphate + Enzyme N6-(lipoyl)lysine <=> [Dihydrolipoyllysine-residue acetyltransferase] S-acetyldihydrolipoyllysine + Thiamin diphosphate (R03270, EC 1.2.4.1). Catalysed by pyruvate dehydrogenase E1 component subunit alpha: PDHA2, PDHA1; pyruvate dehydrogenase E1 component subunit beta: PDHB.
Step 3: [Dihydrolipoyllysine-residue acetyltransferase] S-acetyldihydrolipoyllysine <=> Acetyl-CoA + Enzyme N6-(dihydrolipoyl)lysine. Acetyl-CoA + Enzyme N6-(dihydrolipoyl)lysine <=> CoA + [Dihydrolipoyllysine-residue acetyltransferase] S-acetyldihydrolipoyllysine (R02569, EC 2.3.1.12). Catalysed by pyruvate dehydrogenase E2 component (dihydrolipoyllysine-residue acetyltransferase): DLAT (118013231).
Alternative to steps 1-3: Pyruvate => Acetyl-CoA. Pyruvate + CoA + NAD+ <=> Acetyl-CoA + CO2 + NADH + H+ (R00209, EC 1.2.1.104). Catalysed by pyruvate dehydrogenase E1 component subunit alpha: PDHA2, PDHA1; pyruvate dehydrogenase E1 component subunit beta: PDHB; dihydrolipoyl dehydrogenase: DLD (118020610); pyruvate dehydrogenase E2 component (dihydrolipoyllysine-residue acetyltransferase): DLAT.
Step 4: Enzyme N6-(dihydrolipoyl)lysine <=> Enzyme N6-(lipoyl)lysine. Enzyme N6-(dihydrolipoyl)lysine + NAD+ <=> Enzyme N6-(lipoyl)lysine + NADH + H+ (R07618, EC 1.8.1.4). Catalysed by dihydrolipoyl dehydrogenase: DLD.

Further reactions
alpha-D-Glucose <=> beta-D-Glucose (R01602, EC 5.1.3.3). Catalysed by aldose 1-epimerase: GALM (118007789).
beta-D-Glucose => beta-D-Glucose 6-phosphate. ATP + beta-D-Glucose <=> ADP + beta-D-Glucose 6-phosphate (R01600, EC 2.7.1.1, 2.7.1.2). Catalysed by hexokinase: HK2, HK3, 118018146, 118018157, 118018915, 118018931; glucokinase: GCK.
beta-D-Glucose <=> beta-D-Glucose 6-phosphate. beta-D-Glucose + ADP <=> beta-D-Glucose 6-phosphate + AMP (R09086, EC 2.7.1.147). Catalysed by ADP-dependent glucokinase: ADPGK.
alpha-D-Glucose 6-phosphate => alpha-D-Glucose. alpha-D-Glucose 6-phosphate + H2O <=> alpha-D-Glucose + Orthophosphate (R01788, EC 3.1.3.9). Catalysed by glucose-6-phosphatase: G6PC1 (118024941), G6PC3 (118024966), G6PC2 (118011813).
alpha-D-Glucose 6-phosphate <=> beta-D-Glucose 6-phosphate (R02739, EC 5.3.1.9). Catalysed by glucose-6-phosphate isomerase: GPI.
alpha-D-Glucose 6-phosphate <=> beta-D-Fructose 6-phosphate (R02740, EC 5.3.1.9). Catalysed by glucose-6-phosphate isomerase: GPI.
3-Phospho-D-glyceroyl phosphate <=> 2,3-Bisphospho-D-glycerate (R01662, EC 5.4.2.4). Catalysed by bisphosphoglycerate/phosphoglycerate mutase: BPGM.
2,3-Bisphospho-D-glycerate <=> 3-Phospho-D-glycerate. 2,3-Bisphospho-D-glycerate + Protein histidine <=> 3-Phospho-D-glycerate + Protein N(tau)-phospho-L-histidine (R01516, EC 5.4.2.11). Catalysed by bisphosphoglycerate/phosphoglycerate mutase: BPGM.
2,3-Bisphospho-D-glycerate => 2-Phospho-D-glycerate. 2,3-Bisphospho-D-glycerate + H2O <=> 2-Phospho-D-glycerate + Orthophosphate (R09532, EC 3.1.3.80). Catalysed by multiple inositol-polyphosphate phosphatase / 2,3-bisphosphoglycerate 3-phosphatase: MINPP1 (118012967).
Acetate => Acetyl-CoA. ATP + Acetate + CoA <=> AMP + Diphosphate + Acetyl-CoA (R00235, EC 6.2.1.1). Catalysed by acetyl-CoA synthetase: ACSS1 (118011166), ACSS2 (118011409).
Acetaldehyde <=> Acetate. Acetaldehyde + NAD+ + H2O <=> Acetate + NADH + H+ (R00710, EC 1.2.1.3). Catalysed by aldehyde dehydrogenase (NAD+): ALDH3A2 (118000124), 118010107, ALDH1B1 (118017928), ALDH2 (118018478), ALDH16A1 (117998267); aldehyde dehydrogenase family 9 member A1: ALDH9A1 (118014052); aldehyde dehydrogenase family 7 member A1: ALDH7A1 (118016584).
Acetaldehyde <=> Acetate. Acetaldehyde + NADP+ + H2O <=> Acetate + NADPH + H+ (R00711, EC 1.2.1.5). Catalysed by aldehyde dehydrogenase (NAD(P)+): 118015647, ALDH3B1 (118016145), ALDH3A1 (117999878).
(S)-Lactate <=> Pyruvate. (S)-Lactate + NAD+ <=> Pyruvate + NADH + H+ (R00703, EC 1.1.1.27). Catalysed by L-lactate dehydrogenase: 118022267, LDHA (118015669), 118015671, 118001868, 118001986, 118024752, LDHB (118025586), 118004246, 118020711, 118007607.
Ethanol <=> Acetaldehyde. Ethanol + NADP+ <=> Acetaldehyde + NADPH + H+ (R00746, EC 1.1.1.2). Catalysed by alcohol dehydrogenase (NADP+): AKR1A1 (118019480).
Ethanol <=> Acetaldehyde. Ethanol + NAD+ <=> Acetaldehyde + NADH + H+ (R00754, EC 1.1.1.1). Catalysed by S-(hydroxymethyl)glutathione dehydrogenase / alcohol dehydrogenase: ADH5 (118010308); alcohol dehydrogenase 1/7: 118010307; alcohol dehydrogenase 6: 118010824; alcohol dehydrogenase 4: ADH4 (118010827).
D-Glucose 1-phosphate <=> alpha-D-Glucose 6-phosphate (R00959, EC 5.4.2.2). Catalysed by phosphoglucomutase: PGM1 (118019321); phosphoglucomutase / phosphopentomutase: PGM2 (118010625).

Compounds on the reference map, across all species
Pyruvate; Acetyl-CoA; D-Glucose; Acetate; Oxaloacetate; Thiamin diphosphate; Phosphoenolpyruvate; Acetaldehyde; D-Fructose 6-phosphate; D-Glucose 1-phosphate; Glycerone phosphate; D-Glyceraldehyde 3-phosphate; (S)-Lactate; 3-Phospho-D-glycerate; beta-D-Glucose; 3-Phospho-D-glyceroyl phosphate; alpha-D-Glucose; D-Fructose 1,6-bisphosphate; Ethanol; 2-Phospho-D-glycerate; alpha-D-Glucose 6-phosphate; 2,3-Bisphospho-D-glycerate; beta-D-Glucose 6-phosphate; Salicin; 2-(alpha-Hydroxyethyl)thiamine diphosphate; Arbutin; Arbutin 6-phosphate; Salicin 6-phosphate; Enzyme N6-(lipoyl)lysine; Enzyme N6-(dihydrolipoyl)lysine; [Dihydrolipoyllysine-residue acetyltransferase] S-acetyldihydrolipoyllysine

Modules complete in this genome
Glycolysis, core module involving three-carbon compounds (M00002)
Gluconeogenesis, oxaloacetate => fructose-6P (M00003)
Glycolysis (Embden-Meyerhof pathway), glucose => pyruvate (M00001)
Pyruvate oxidation, pyruvate => acetyl-CoA (M00307)

Related pathways
Citrate cycle (TCA cycle); Pentose phosphate pathway; Starch and sucrose metabolism; Pyruvate metabolism; Propanoate metabolism
